Organism: Eucalyptus grandis
Source: MapMan bin assignment (MapMan 3, Phytozome 201)

Genes assigned to this bin (1):
- ferulate

MapMan bin: secondary metabolism > phenylpropanoids > unspecified
Identifier: 16.2.99.1026
Parent bin: secondary metabolism > phenylpropanoids > unspecified
